Organism: Oryza sativa ssp. japonica
Source: MapMan bin assignment (PLAZA 5.0)

Genes assigned to this bin (3):
- LOC4338768 (1-deoxy-D-xylulose-5-phosphate synthase 1, chloroplastic-like)
- LOC4340090 (probable 1-deoxy-D-xylulose-5-phosphate synthase, chloroplastic)
- LOC4342614 (probable 1-deoxy-D-xylulose-5-phosphate synthase 2, chloroplastic)

MapMan bin: Secondary metabolism > terpenoids > methylerythritol phosphate (MEP) pathway > 1-deoxy-D-xylulose 5-phosphate synthase (DXS)
Identifier: 9.1.2.2
Parent bin: Secondary metabolism > terpenoids > methylerythritol phosphate (MEP) pathway
